MapMan bin: Cell cycle organisation > mitosis and meiosis > chromatin condensation > condensin I complex
Species: Olea europaea
Database: MapMan bin assignment (PLAZA 5.0)
Identifier: 13.3.1.2
Parent bin: Cell cycle organisation > mitosis and meiosis > chromatin condensation
Child terms with annotated genes: Cell cycle organisation > mitosis and meiosis > chromatin condensation > condensin I complex > component CAP-D2A (1); Cell cycle organisation > mitosis and meiosis > chromatin condensation > condensin I complex > component CAP-G (2); Cell cycle organisation > mitosis and meiosis > chromatin condensation > condensin I complex > component CAP-H (2)

Cell cycle organisation > mitosis and meiosis > chromatin condensation > condensin I complex > component CAP-D2A (1):
Oeu029496.3

Cell cycle organisation > mitosis and meiosis > chromatin condensation > condensin I complex > component CAP-G (2):
Oeu012492.1 Oeu012494.1

Cell cycle organisation > mitosis and meiosis > chromatin condensation > condensin I complex > component CAP-H (2):
- Oeu036739.1
- Oeu027232.1
